Abscisic acid biosynthesis

Organism: Pisum sativum
Source: Plant Reactome R-PSA-1119374; GO: abscisic acid biosynthetic process (GO:0009688)

Inferred computationally, by protein orthology, from the curated rice pathway; names of forms and residue numbers follow that pathway's proteins.

Part of: ABA biosynthesis and mediated signaling; Abscisic acid homeostasis

Steps in order:

Step 1. 9-cis-epoxycarotenoid dioxygenase
Reaction: 9'-cis-neoxanthin [plastid] + O2 [plastid] => C25-allenic-apo-aldehyde [plastid] + xanthoxin [cytosol]
Catalysed by: Homologues of 9-cis-epoxycarotenoid dioxygenase (LOC_Os03g44380) [plastid], 9-cis-epoxycarotenoid dioxygenase activity (EC 1.13.11.51)
Where:
  C25-allenic-apo-aldehyde = (3S,5R,6R)-3,5-dihydroxy-6,7-didehydro-5,6-dihydro-12'-apo-beta-caroten-12'-al
  xanthoxin = 2-cis,4-trans-xanthoxin
  Homologues of 9-cis-epoxycarotenoid dioxygenase (LOC_Os03g44380) = any of Psat7g081800, Psat1g001480
Leads to: step 2

Step 2. Xanthoxin dehydrogenase
Reaction: NAD+ + xanthoxin => H+ + NADH + abscisic aldehyde
Compartment: cytosol
Catalysed by: Psat5g215280, oxidoreductase activity (EC 1)
Leads to: step 3

Step 3. Abscisic-aldehyde oxidase
Reaction: H2O + O2 + abscisic aldehyde => ABA + H2O2
Compartment: cytosol
Catalysed by: Homologues of abscisic aldehyde oxidase (LOC_Os03g57680), aldehyde oxidase activity (EC 1.2.3.1)
Where:
  ABA = (+)-abscisate
  Homologues of abscisic aldehyde oxidase (LOC_Os03g57680) = any of Psat0s2541g0080, Psat2g023520, Psat0s2541g0120, Psat2g023560

Participating genes (7): Psat0s2541g0080, Psat0s2541g0120, Psat1g001480, Psat2g023520, Psat2g023560, Psat5g215280, Psat7g081800